Selenocysteinyl-tRNA(Sec) biosynthesis in Phyllostomus discolor

Class: Aminoacyl-tRNA biosynthesis. Proteins placed by automatic annotation (unreviewed entries).

Sub-pathway: L-seryl-tRNA(Sec) from L-serine and tRNA(Sec)
Step 1 of 1: serine--tRNA ligase (EC 6.1.1.11). Genes: SARS2 (A0A6J2N0B1)
  tRNA(Ser) + L-serine + ATP = L-seryl-tRNA(Ser) + AMP + diphosphate + H(+) [RHEA:12292]
  tRNA(Sec) + L-serine + ATP = L-seryl-tRNA(Sec) + AMP + diphosphate + H(+) [RHEA:42580]
Step 1 of 1: serine--tRNA ligase (EC 6.1.1.11). Genes: SARS1 (A0A6J2KZC6)
  tRNA(Sec) + L-serine + ATP = L-seryl-tRNA(Sec) + AMP + diphosphate + H(+) [RHEA:42580]
  tRNA(Ser) + L-serine + ATP = L-seryl-tRNA(Ser) + AMP + diphosphate + H(+) [RHEA:12292]

Sub-pathway: selenocysteinyl-tRNA(Sec) from L-seryl-tRNA(Sec) (archaeal/eukaryal route)
Step 2 of 2: O-phospho-L-seryl-tRNA(Sec):L-selenocysteinyl-tRNA synthase (EC 2.9.1.2). Genes: SEPSECS (A0A6J2L911)
  O-phospho-L-seryl-tRNA(Sec) + selenophosphate + H2O = L-selenocysteinyl-tRNA(Sec) + 2 phosphate [RHEA:25041]
